# Cell wall organisation > cell wall proteins > hydroxyproline-rich glycoprotein activities > proline-rich protein activities

Organism: Acer truncatum
Source: MapMan bin assignment (PLAZA 5.0)

Cell wall organisation > cell wall proteins > hydroxyproline-rich glycoprotein activities > proline-rich protein activities > glycoprotein (5):
Atru.chr12.360, Atru.chr12.376, Atru.chr12.377, Atru.chr5.1090, Atru.chr5.1091

Identifier: 21.4.1.2
Parent bin: Cell wall organisation > cell wall proteins > hydroxyproline-rich glycoprotein activities
Child terms with annotated genes: Cell wall organisation > cell wall proteins > hydroxyproline-rich glycoprotein activities > proline-rich protein activities > glycoprotein (5)
